Amino sugar and nucleotide sugar metabolism - Romboutsia ilealis
KEGG pathway ril00520
Organism: Romboutsia ilealis (Prokaryotes > Bacteria > Clostridia > Romboutsia)
Genes are placed on KEGG's reference pathway by orthology. The organism may not use every step.
Only part of this genome's gene assignments is listed here.
Class: Metabolism > Glycan biosynthesis and metabolism

[UDP-MurNAc biosynthesis, Fru-6P => UDP-MurNAc (module M00995, complete in this genome)]
1. D-Fructose 6-phosphate => D-Glucosamine 6-phosphate. L-Glutamine + D-Fructose 6-phosphate <=> L-Glutamate + D-Glucosamine 6-phosphate (R00768, EC 2.6.1.16). Catalysed by glutamine---fructose-6-phosphate transaminase (isomerizing): CRIB_2346.
2. D-Glucosamine 6-phosphate <=> alpha-D-Glucosamine 1-phosphate. alpha-D-Glucosamine 1-phosphate <=> D-Glucosamine 6-phosphate (R02060, EC 5.4.2.10). Catalysed by phosphoglucosamine mutase: CRIB_2348.
3. alpha-D-Glucosamine 1-phosphate => N-Acetyl-alpha-D-glucosamine 1-phosphate. Acetyl-CoA + alpha-D-Glucosamine 1-phosphate <=> CoA + N-Acetyl-alpha-D-glucosamine 1-phosphate (R05332, EC 2.3.1.157). Catalysed by bifunctional UDP-N-acetylglucosamine pyrophosphorylase / glucosamine-1-phosphate N-acetyltransferase: CRIB_24.
4. N-Acetyl-alpha-D-glucosamine 1-phosphate => UDP-N-acetyl-alpha-D-glucosamine. UTP + N-Acetyl-alpha-D-glucosamine 1-phosphate <=> Diphosphate + UDP-N-acetyl-alpha-D-glucosamine (R00416, EC 2.7.7.23). Catalysed by bifunctional UDP-N-acetylglucosamine pyrophosphorylase / glucosamine-1-phosphate N-acetyltransferase: CRIB_24.
5. UDP-N-acetyl-alpha-D-glucosamine => UDP-N-acetyl-3-(1-carboxyvinyl)-D-glucosamine. Phosphoenolpyruvate + UDP-N-acetyl-alpha-D-glucosamine <=> UDP-N-acetyl-3-(1-carboxyvinyl)-D-glucosamine + Orthophosphate (R00660, EC 2.5.1.7). Catalysed by UDP-N-acetylglucosamine 1-carboxyvinyltransferase: CRIB_2344.
6. UDP-N-acetyl-3-(1-carboxyvinyl)-D-glucosamine => UDP-N-acetylmuramate. UDP-N-acetylmuramate + NAD+ <=> UDP-N-acetyl-3-(1-carboxyvinyl)-D-glucosamine + NADH + H+ (R03191, EC 1.3.1.98). Catalysed by UDP-N-acetylmuramate dehydrogenase: CRIB_97. Alternatively: UDP-N-acetylmuramate + NADP+ <=> UDP-N-acetyl-3-(1-carboxyvinyl)-D-glucosamine + NADPH + H+ (R03192, EC 1.3.1.98). Catalysed by UDP-N-acetylmuramate dehydrogenase: CRIB_97.

[UDP-Glc biosynthesis, Glc => UDP-Glc (module M00549, complete in this genome)]
1. alpha-D-Glucose => alpha-D-Glucose 6-phosphate. ATP + alpha-D-Glucose <=> ADP + alpha-D-Glucose 6-phosphate (R01786, EC 2.7.1.2). Catalysed by glucokinase: CRIB_1849.
2. alpha-D-Glucose 6-phosphate <=> D-Glucose 1-phosphate. D-Glucose 1-phosphate <=> alpha-D-Glucose 6-phosphate (R00959, EC 5.4.2.2). Catalysed by phosphoglucomutase: CRIB_1251.
3. D-Glucose 1-phosphate <=> UDP-glucose. UTP + D-Glucose 1-phosphate <=> Diphosphate + UDP-glucose (R00289, EC 2.7.7.9). Catalysed by UTP--glucose-1-phosphate uridylyltransferase: CRIB_1656.

[Further reactions]
  alpha-D-Galactose => alpha-D-Galactose 1-phosphate. ATP + alpha-D-Galactose <=> ADP + alpha-D-Galactose 1-phosphate (R01092, EC 2.7.1.6). Catalysed by galactokinase: CRIB_678.
  D-Glucosamine 6-phosphate => D-Fructose 6-phosphate. D-Glucosamine 6-phosphate + H2O <=> D-Fructose 6-phosphate + Ammonia (R00765, EC 3.5.99.6). Catalysed by glucosamine-6-phosphate deaminase: CRIB_1275.
  UDP-N-acetyl-alpha-D-glucosamine <=> UDP-N-acetyl-D-mannosamine (R00420, EC 5.1.3.14). Catalysed by UDP-N-acetylglucosamine 2-epimerase (non-hydrolysing): CRIB_2060.
  N-Acetyl-D-mannosamine 6-phosphate <=> N-Acetyl-D-glucosamine 6-phosphate. N-Acetyl-D-glucosamine 6-phosphate <=> N-Acetyl-D-mannosamine 6-phosphate (R02087, EC 5.1.3.9). Catalysed by N-acylglucosamine-6-phosphate 2-epimerase: CRIB_613.
  N-Acetyl-D-glucosamine 6-phosphate => D-Glucosamine 6-phosphate. N-Acetyl-D-glucosamine 6-phosphate + H2O <=> D-Glucosamine 6-phosphate + Acetate (R02059, EC 3.5.1.25). Catalysed by N-acetylglucosamine-6-phosphate deacetylase: CRIB_1276.
  alpha-D-Glucose 6-phosphate <=> beta-D-Fructose 6-phosphate (R02740, EC 5.3.1.9). Catalysed by glucose-6-phosphate isomerase: CRIB_140.
  alpha-D-Glucose 6-phosphate <=> D-Fructose 6-phosphate (R13199, EC 5.3.1.9). Catalysed by glucose-6-phosphate isomerase: CRIB_140.
  D-Glucose 1-phosphate <=> ADP-glucose. ATP + D-Glucose 1-phosphate <=> Diphosphate + ADP-glucose (R00948, EC 2.7.7.27). Catalysed by glucose-1-phosphate adenylyltransferase: CRIB_292.
  D-Fructose => D-Fructose 6-phosphate. ATP + D-Fructose <=> ADP + D-Fructose 6-phosphate (R00760, EC 2.7.1.4). Catalysed by fructokinase: CRIB_1458.
  D-Glucose => alpha-D-Glucose 6-phosphate. Protein N(pi)-phospho-L-histidine + D-Glucose <=> Protein histidine + alpha-D-Glucose 6-phosphate (R02738, EC 2.7.1.199). Catalysed by glucose PTS system EIICBA or EIICB component: CRIB_2017.

[Modules complete in this genome]
  UDP-Glc biosynthesis, Glc => UDP-Glc (M00549)
  UDP-Gal biosynthesis, Gal => UDP-Gal (M00554)
  UDP-GlcNAc biosynthesis, prokaryotes, Fru-6P => UDP-GlcNAc (M00909)
  UDP-MurNAc biosynthesis, Fru-6P => UDP-MurNAc (M00995)
